Clusters of the STRING functional association network
Organism: Schaalia odontolytica

Ribonucleoside monophosphate metabolic process, and Arginine biosynthesis: purE, purK, folD, glyA1, purU, KSW12918.1, guaB, pyrE, purL, purQ, purS, purC, purD, purM, purF, purB, rutG, purA, purH, guaA, ansA, guaA_2, pyrD, aspA, argR, argG, KSW11261.1, argH, pyrR, pyrB, pyrC, carA, carB, pyrF, gmk, purT, apt, ygfU
Ribonucleoside monophosphate metabolic process: purE, purK, folD, glyA1, purU, KSW12918.1, guaB, pyrE, purL, purQ, purS, purC, purD, purM, purF, purB, rutG, purA, purH, guaA, guaA_2, pyrD, pyrR, pyrB, pyrC, carA, carB, pyrF, gmk, purT, apt, ygfU
Purine nucleoside monophosphate metabolic process: purE, purK, folD, glyA1, purU, KSW12918.1, guaB, purL, purQ, purS, purC, purD, purM, purF, purB, purA, purH, guaA, guaA_2, gmk, purT, apt
IMP metabolic process: purE, purK, purL, purQ, purS, purC, purD, purM, purF, purB, purA, purH
De novo IMP biosynthetic process: purL, purQ, purS, purD, purM, purF
GMP metabolic process, and AMP salvage: KSW12918.1, guaB, guaA, guaA_2, gmk, apt
De novo UMP biosynthetic process, and Xanthine/uracil permease: pyrE, rutG, pyrD, pyrR, pyrB, pyrC, carA, carB, pyrF, ygfU
De novo UMP biosynthetic process: pyrR, pyrB, pyrC, carA, carB
Arginine biosynthesis, and Fumarase C C-terminus: ansA, aspA, argR, argG, KSW11261.1, argH
Mixed, incl. WYL domain, and NusB family: def_2, KSW10393.1, priA_2, fmt, rsmB, ssuC, KSW10399.1, pafB, pafC, KSW10402.1, lnt, KSW10404.1, whiA, YvcK, RapZ
Mixed, incl. NusB family, and Formyl transferase: def_2, KSW10393.1, priA_2, fmt, rsmB
WYL domain, and Mannosylation: pafB, pafC, KSW10402.1, lnt, KSW10404.1
Ribosome: smpB, rpsI, rplM, rpoA, rpsK, rpsM, rpmJ, infA, rplO, rpmD, rpsE, rplR, rplF, rpsH, rpsN, rplE, rplX, rplN, rpsQ, rpmC, rplP, rpsC, rplV, rpsS, rplB, rplW, rplD, rplC, rpsJ, tuf, fusA, rpsG, rpsL, rplI, rpsR1, rpsF, KSW13350.1, rpmG, RplK, rplA, rplJ, rplL, ctc, tig, rpsT, rpmE, rpmF, rpsP, rplS, efp, KSW10388.1, rpsA, rpsD, rpmA, rplU, rpmB, rplT, rpmI, infC, rpsO
Mixed, incl. Cis-trans isomerase activity, and Carboxylic ester hydrolase activity: maf, fkbP, KSW12862.1, gppA, KSW12864.1, KSW12865.1, KSW12867.1, mfd, pth, KSW12870.1, trmH, nagD, actIII, dus
Mixed, incl. Peptidyl-proline modification, and Cytokinesis: fkbP, KSW12862.1, gppA, KSW12864.1, KSW12865.1
Mixed, incl. HAD-hyrolase-like, and Inosine triphosphate pyrophosphatase-like: maf, trmH, nagD, actIII, dus
Mixed, incl. Phosphotransferase activity, for other substituted phosphate groups, and PrsW family intramembrane metalloprotease: pcs, yvdD, rppH, KSW10504.1, KSW10505.1, KSW10506.1, pimA_3, KSW10508.1, KSW10509.1, KSW10510.1, thrS, KSW10512.1, KSW10513.1, miaA, KSW10638.1, KSW10639.1, miaB, KSW10644.1, KSW10690.1, PgsA, spoIIIE, rnj
Ribosome: rpsI, rplM, rpoA, rpsK, rpsM, rpmJ, rplO, rpmD, rpsE, rplR, rplF, rpsH, rpsN, rplE, rplX, rplN, rpsQ, rpmC, rplP, rpsC, rplV, rpsS, rplB, rplW, rplD, rplC, rpsJ, tuf, fusA, rpsG, rpsL, rplI, rpsR1, rpsF, rpmG, RplK, rplA, rplJ, rplL, ctc, rpsT, rpmE, rpmF, rpsP, rplS, efp, rpsA, rpsD, rpmA, rplU, rpmB, rplT, rpmI, infC, rpsO
Mixed, incl. PrsW family intramembrane metalloprotease, and HIT domain: rppH, KSW10504.1, KSW10505.1, KSW10506.1, pimA_3, KSW10508.1, KSW10510.1, thrS, KSW10512.1, KSW10513.1
Mixed, incl. HIT domain, and Glycosyl transferase 4-like: KSW10506.1, pimA_3, KSW10508.1, KSW10510.1, thrS
Mixed, incl. FtsK domain, and Cro/C1-type helix-turn-helix domain: yvdD, miaA, miaB, KSW10644.1, KSW10690.1, spoIIIE, rnj
Ribosome: rpsI, rplM, rpoA, rpsK, rpsM, rpmJ, rplO, rpmD, rpsE, rplR, rplF, rpsH, rpsN, rplE, rplX, rplN, rpsQ, rpmC, rplP, rpsC, rplV, rpsS, rplB, rplW, rplD, rplC, rpsJ, tuf, fusA, rpsG, rpsL, rplI, rpsR1, rpsF, rpmG, RplK, rplA, rplJ, rplL, ctc, rpsT, rpmE, rpmF, rpsP, rplS, rpsD, rpmA, rplU, rpmB, rpsO
Ribosome: rpsI, rplM, rpoA, rpsK, rpsM, rpmJ, rplO, rpmD, rpsE, rplR, rplF, rpsH, rpsN, rplE, rplX, rplN, rpsQ, rpmC, rplP, rpsC, rplV, rpsS, rplB, rplW, rplD, rplC, rpsJ, tuf, fusA, rpsG, rpsL, rplI, rpsR1, rpsF, RplK, rplA, rplJ, rplL, ctc, rpsP, rplS, rpsD, rpmA, rplU, rpsO
Mixed, incl. Cell division, and Protein serine/threonine kinase activity: afsK, KSW13163.1, ddlB, pknB, KSW13359.1, pbpA, ftsW_1, pstP, KSW13363.1, KSW13364.1, KSW13506.1, KSW13507.1, KSW13709.1, pknK_1, stp, KSW13510.1, KSW13511.1, KSW13544.1, KSW13545.1, KSW13546.1, pknK_2, murB, tetC, glmU, prs, manC1, KSW11053.1, murAA, ddl, KSW11156.1, prkC_1, KSW10674.1, KSW10410.1, murE, rluD, lspA, KSW10607.1, KSW10689.1, sepF, yfiH, ftsZ, KSW10611.1, murC, murG, ftsW_2, murD, mraY_2, murF, ftsI, KSW10619.1, rsmH, MraZ
Mixed, incl. Cell shape, and Cytokinesis: ddlB, murB, KSW11053.1, murAA, ddl, murE, rluD, lspA, KSW10607.1, KSW10689.1, sepF, yfiH, ftsZ, KSW10611.1, murC, murG, ftsW_2, murD, mraY_2, murF, ftsI, KSW10619.1, rsmH, MraZ
Cell shape, and Cytokinesis: ddlB, murB, murAA, ddl, murE, KSW10611.1, murC, murG, ftsW_2, murD, mraY_2, murF, ftsI, KSW10619.1, rsmH, MraZ
Cell shape, and Cell cycle protein: murB, murAA, murE, KSW10611.1, murC, murG, ftsW_2, murD, mraY_2, murF, ftsI
Mur ligase, C-terminal domain superfamily: murE, murC, murG, murD, murF
Ribosome: rpsI, rplM, rpsM, rpmJ, rplO, rpmD, rpsE, rplR, rplF, rpsH, rpsN, rplE, rplX, rplN, rpsQ, rpmC, rplP, rpsC, rplV, rpsS, rplB, rplW, rplD, rplC, rpsJ, tuf, fusA, rpsG, rpsL, rpsF, RplK, rplA, rplJ, rplL, rpsP, rplS, rpmA, rplU, rpsO
Mixed, incl. Septation, and DivIVA domain: KSW11053.1, KSW10607.1, KSW10689.1, sepF, yfiH, ftsZ
Ribosome: rpsI, rplM, rpsM, rpmJ, rplO, rpmD, rpsE, rplR, rplF, rpsH, rpsN, rplE, rplX, rplN, rpsQ, rpmC, rplP, rpsC, rplV, rpsS, rplB, rplW, rplD, rplC, rpsJ, rpsF, rpsP, rplS, rpmA, rplU, rpsO
Mixed, incl. Protein serine kinase activity, and Forkhead associated domain: afsK, KSW13163.1, pknB, KSW13359.1, pbpA, ftsW_1, pstP, KSW13363.1, KSW13364.1, KSW13506.1, KSW13507.1, KSW13709.1, pknK_1, stp, KSW13510.1, KSW13544.1, KSW13545.1, KSW13546.1, pknK_2, prkC_1, KSW10674.1, KSW10410.1
Ribosome: rpsI, rplM, rpsM, rpmJ, rplO, rpmD, rpsE, rplR, rplF, rpsH, rpsN, rplE, rplX, rplN, rpsQ, rpmC, rplP, rpsC, rplV, rpsS, rplB, rplW, rplD, rplC, rpsJ
Protein serine kinase activity, and Forkhead associated domain: afsK, pknB, KSW13359.1, pbpA, ftsW_1, pstP, KSW13363.1, KSW13364.1, pknK_1, stp, prkC_1, KSW10674.1, KSW10410.1
Forkhead associated domain, and PASTA domain: pknB, KSW13359.1, pstP, KSW13363.1, KSW13364.1
Protein serine kinase activity, and Protein autophosphorylation: pknK_1, stp, prkC_1, KSW10674.1, KSW10410.1
rRNA-binding: rplO, rpmD, rpsE, rplR, rplF, rpsH, rpsN, rplE, rplX, rplN, rpsQ, rpmC, rplP, rpsC, rplV, rpsS, rplB, rplW, rplD, rplC
Mixed, incl. Transglutaminase-like, and Protein of unknown function DUF58: KSW13507.1, KSW13709.1, KSW13510.1, KSW13544.1, KSW13545.1, KSW13546.1, pknK_2
rRNA-binding: rplF, rplX, rplN, rpmC, rplP, rpsS, rplB, rplW, rplD, rplC
Mixed, incl. Nicotinate and nicotinamide metabolism, and Cellular modified amino acid biosynthetic process: cobB, nadE, KSW12904.1, KSW12905.1, KSW12906.1, deoC1, deoD, deoR_1, pdp, cdd, KSW12912.1, KSW12913.1, rbsA_2, tmpC, yhcR, KSW12917.1, panD, panC, KSW13677.1, KSW13033.1, KSW13034.1, KSW13313.1, upp, dacC, KSW13534.1, tilS, hpt, ftsH_2, folE, folP1, folB, KSW13540.1, KSW13541.1, KSW10813.1, KSW10877.1, punA, panB, fgs, nadD, ygaD, KSW10282.1, clpS, KSW10284.1, racE, KSW10286.1, rdgB, rph, nudC, KSW10307.1, folA, thyA, KSW10310.1, KSW10311.1
